MapMan bin: RNA biosynthesis > transcriptional regulation > transcription factor (CAMTA)
Species: Punica granatum
Database: MapMan bin assignment (PLAZA 5.0)
Identifier: 15.5.26
Parent bin: RNA biosynthesis > transcriptional regulation

Genes assigned to this bin (6):
- PGR102G0906
- PGR004G1371
- PGR142G0153
- PGR031G0095
- PGR119G1542
- PGR142G0327
